# Lysosome - Blautia sp. SC05B48
KEGG pathway blab04142
Organism: Blautia sp. SC05B48 (Prokaryotes > Bacteria > Clostridia > Blautia)
Projected from a reference pathway through KEGG orthologs, so not all of it need apply to this organism.
Class: Cellular Processes > Transport and catabolism

Genes:
  EYS05_04645: alpha-L-fucosidase [K01206; EC 3.2.1.51]
  EYS05_04665: hypothetical protein [K01206; EC 3.2.1.51]
  EYS05_06615: alpha-L-fucosidase [K01206; EC 3.2.1.51]
  EYS05_06620: alpha-L-fucosidase [K01206; EC 3.2.1.51]
  EYS05_06625: hypothetical protein [K01206; EC 3.2.1.51]
  EYS05_15580: beta-N-acetylhexosaminidase [K12373; EC 3.2.1.52]
  EYS05_07510: glycoside hydrolase family 2 protein [K01192; EC 3.2.1.25]
